One subsystem of Lactobacillus_kitasatonis_MAG_01__testmultiplegenomes_RAST_fbamodel_SEED_model (TheMEMOLab/SalmonMicrobialGenomeAtlas_SMGA), a genome-scale metabolic model of Lactobacillus kitasatonis: 8 reactions and 5 genes.
The model file names no subsystems; reactions are grouped by the subsystem or pathway that their identifiers have in BiGG, VMH, KEGG or MetaCyc, so a group may be only a fragment of its pathway.

1. UDP N acetylmuramoyl L alanyl D glutamate L lysine gamma ligase ADP forming, EC 6.3.2.7
   ATP + L-Lysine + UDP-N-acetylmuramoyl-L-alanyl-D-glutamate → ADP + Phosphate + H+ + UDP-N-acetylmuramoyl-L-alanyl-D-glutamyl-L-lysine  (cytosol_0)
   Genes: Lactobacillus_kitasatonis_MAG_01__testmultiplegenomes.RAST.CDS.1439

2. UDP-N-acetylmuramoyl-L-alanyl-D-glutamyl-L-lysine:alanyl-D-alanine, EC 6.3.2.10
   ATP + Ala-Ala + UDP-N-acetylmuramoyl-L-alanyl-gamma-D-glutamyl-L-lysine → ADP + Phosphate + H+ + UDPMurAc(oyl-L-Ala-D-gamma-Glu-L-Lys-D-Ala-D-Ala)  (cytosol_0)
   Genes: Lactobacillus_kitasatonis_MAG_01__testmultiplegenomes.RAST.CDS.1982

3. UDPMurAcoyl L Ala D gamma Glu L Lys D Ala D Ala undecaprenyl phosphate phospho N acetylmuramoyl pentapeptide transferase, EC 2.7.8.13
   Undecaprenylphosphate + UDPMurAc(oyl-L-Ala-D-gamma-Glu-L-Lys-D-Ala-D-Ala) ⇌ UMP + MurAc(oyl-L-Ala-D-gamma-Glu-L-Lys-D-Ala-D-Ala)-diphospho- undecaprenol  (cytosol_0)
   Genes: Lactobacillus_kitasatonis_MAG_01__testmultiplegenomes.RAST.CDS.1383

4. UDP N acetylmuramoyl L alanyl gamma D glutamyl meso 2 6 diaminopimeloyl D alanyl D alanine undecaprenyl phosphate phospho N acetylmuramoyl pentapeptide transferase, EC 2.7.8.13
   Undecaprenylphosphate + UDP-N-acetylmuramoyl-L-alanyl-D-glutamyl-6-carboxy-L-lysyl-D-alanyl- D-alanine ⇌ UMP + Undecaprenyl-diphospho-N-acetylmuramoyl-L-alanyl-D-glutamyl-meso-2-6-diaminopimeloyl-D-alanyl-D-alanine  (cytosol_0)
   Genes: Lactobacillus_kitasatonis_MAG_01__testmultiplegenomes.RAST.CDS.1383

5. UDP N acetyl D glucosamine undecaprenyl diphospho N acetylmuramoyl L alanyl gamma D glutamyl meso 2 6 diaminopimeloyl D alanyl D alanine 4 beta N acetylglucosaminlytransferase, EC 2.4.1.227
   UDP-N-acetylglucosamine + Undecaprenyl-diphospho-N-acetylmuramoyl-L-alanyl-D-glutamyl-meso-2-6-diaminopimeloyl-D-alanyl-D-alanine ⇌ UDP + Undecaprenyl-diphospho-N-acetylmuramoyl--N-acetylglucosamine-L-ala-D-glu-meso-2-6-diaminopimeloyl-D-ala-D-ala  (cytosol_0)
   Genes: Lactobacillus_kitasatonis_MAG_01__testmultiplegenomes.RAST.CDS.1385

6. UDP N acetyl D glucosamine N acetyl alpha D muramyloyl L Ala gamma D Glu L Lys D Ala D Ala diphosphoundecaprenol 4 beta N acetylglucosaminlytransferase, EC 2.4.1.227
   UDP-N-acetylglucosamine + MurAc(oyl-L-Ala-D-gamma-Glu-L-Lys-D-Ala-D-Ala)-diphospho- undecaprenol ⇌ UDP + Undecaprenyl-diphospho-N-acetylmuramoyl-(N-acetylglucosamine)-L-alanyl-gamma-D-glutamyl-L-lysyl-D-alanyl-D-alanine  (cytosol_0)
   Genes: Lactobacillus_kitasatonis_MAG_01__testmultiplegenomes.RAST.CDS.1385

7. Undecaprenyl diphospho N acetylmuramoyl N acetylglucosamine L alanyl gamma D glutamyl L lysyl D alanyl D alanine ammonia ligase ADP forming, EC 6.3.5.-
   ATP + NH3 + Undecaprenyl-diphospho-N-acetylmuramoyl-(N-acetylglucosamine)-L-alanyl-gamma-D-glutamyl-L-lysyl-D-alanyl-D-alanine → ADP + Phosphate + H+ + Undecaprenyl-diphospho-N-acetylmuramoyl-(N-acetylglucosamine)-L-alanyl-D-isoglutaminyl-L-lysyl-D-alanyl-D-alanine  (cytosol_0)
   Genes: Lactobacillus_kitasatonis_MAG_01__testmultiplegenomes.RAST.CDS.272

8. Undecaprenyl-diphosphate phosphohydrolase, EC 3.6.1.27
   Bactoprenyl diphosphate + H2O → Phosphate + Undecaprenylphosphate + 2 H+  (cytosol_0)
   Genes: unknown gene

Genes: Lactobacillus_kitasatonis_MAG_01__testmultiplegenomes.RAST.CDS.1385, Lactobacillus_kitasatonis_MAG_01__testmultiplegenomes.RAST.CDS.1383, Lactobacillus_kitasatonis_MAG_01__testmultiplegenomes.RAST.CDS.1439, Lactobacillus_kitasatonis_MAG_01__testmultiplegenomes.RAST.CDS.272, Lactobacillus_kitasatonis_MAG_01__testmultiplegenomes.RAST.CDS.1982

Subsystem: Peptidoglycan biosynthesis